1,6-anhydro-N-acetylmuramate degradation in Neisseria wadsworthii 9715

Class: Amino-sugar metabolism. Proteins placed by automatic annotation (unreviewed entries).

Member: anhydro-N-acetylmuramic acid kinase (EC 2.7.1.170). Genes: anmK (HMPREF9370_0955, G4CPE5)
  1,6-anhydro-N-acetyl-beta-muramate + ATP + H2O = N-acetyl-D-muramate 6-phosphate + ADP + H(+) [RHEA:24952]
